A KEGG organism pathway
Organism: Gymnogyps californianus (California condor) (Eukaryotes > Animals > Birds > Accipitriformes)
The steps and any description are KEGG's general ones. This genome's genes are matched to them by orthology.

## Reaction sequence 1
(1) Palmitoyl-CoA => 3-Dehydrosphinganine. Palmitoyl-CoA + L-Serine <=> 3-Dehydrosphinganine + CoA + CO2 (R01281, EC 2.3.1.50). Catalysed by serine palmitoyltransferase: SPTLC3 (127014850), SPTLC2 (127016566), SPTLC1 (127027256).
(2) 3-Dehydrosphinganine => Sphinganine. Sphinganine + NADP+ <=> 3-Dehydrosphinganine + NADPH + H+ (R02978, EC 1.1.1.102). Catalysed by 3-dehydrosphinganine reductase: KDSR (127029996).
(3) Sphinganine => Dihydroceramide. Acyl-CoA + Sphinganine <=> CoA + Dihydroceramide (R06517, EC 2.3.1.291, 2.3.1.297, 2.3.1.298, 2.3.1.299). Catalysed by sphingoid base N-stearoyltransferase: CERS1 (127025616); sphingoid base N-palmitoyltransferase: CERS6 (127018542), CERS5 (127028395); very-long-chain ceramide synthase: 127025719, 127025720, CERS2 (127027056); very-long-chain ceramide synthase / ultra-long-chain ceramide synthase: CERS3 (127020695).
(4) Dihydroceramide => N-Acylsphingosine. Dihydroceramide + 2 Ferrocytochrome b5 + Oxygen + 2 H+ <=> N-Acylsphingosine + 2 Ferricytochrome b5 + 2 H2O (R06519, EC 1.14.19.17). Catalysed by sphingolipid 4-desaturase/C4-monooxygenase: DEGS1 (127014720), DEGS2 (127017357).
(5) N-Acylsphingosine => Sphingosine. N-Acylsphingosine + H2O <=> Fatty acid + Sphingosine (R01494, EC 3.5.1.23). Catalysed by alkaline ceramidase: ACER1 (127025642), ACER2 (127027633); acid ceramidase: ASAH1 (127015840); neutral ceramidase: 127017934.

## Reaction sequence 2
(1) N-Acylsphingosine => Glucosylceramide. UDP-glucose + N-Acylsphingosine <=> UDP + Glucosylceramide (R01497, EC 2.4.1.80). Catalysed by ceramide glucosyltransferase: UGCG (127027361).
(2) Glucosylceramide => Lactosylceramide. Glucosylceramide + UDP-alpha-D-galactose <=> Lactosylceramide + UDP (R03354, EC 2.4.1.274). Catalysed by beta-1,4-galactosyltransferase 6: B4GALT6 (127013364); beta-1,4-galactosyltransferase 5: B4GALT5 (127023175).

## Reaction sequence 3
(1) Sphingosine => Sphingosine 1-phosphate. Sphingosine + ATP <=> Sphingosine 1-phosphate + ADP (R01926, EC 2.7.1.91). Catalysed by sphingosine kinase: SPHK1 (127023959).
(2) Sphingosine 1-phosphate => Ethanolamine phosphate. Sphingosine 1-phosphate <=> Ethanolamine phosphate + Hexadecenal (R06516, EC 4.1.2.27). Catalysed by sphinganine-1-phosphate aldolase: SGPL1 (127017967).

## Reaction sequence 4
(1) N-Acylsphingosine => Galactosylceramide. UDP-alpha-D-galactose + N-Acylsphingosine <=> UDP + Galactosylceramide (R01500, EC 2.4.1.47). Catalysed by ceramide galactosyltransferase: UGT8 (127015661), 127017771.
(2) Galactosylceramide => Sulfatide. 3'-Phosphoadenylyl sulfate + Galactosylceramide <=> Adenosine 3',5'-bisphosphate + Sulfatide (R04017, EC 2.8.2.11). Catalysed by galactosylceramide sulfotransferase: GAL3ST1 (127022970).
(3) New starting compound: 1-Alkyl-2-acylglycerol => Galactosyl-1-alkyl-2-acylglycerol. 1-Alkyl-2-acylglycerol + UDP-alpha-D-galactose <=> Galactosyl-1-alkyl-2-acylglycerol + UDP (R10804, EC 2.4.1.47). Catalysed by ceramide galactosyltransferase: UGT8, 127017771.
(4) Galactosyl-1-alkyl-2-acylglycerol => Seminolipid. 3'-Phosphoadenylyl sulfate + Galactosyl-1-alkyl-2-acylglycerol <=> Adenosine 3',5'-bisphosphate + Seminolipid (R10805, EC 2.8.2.11). Catalysed by galactosylceramide sulfotransferase: GAL3ST1.

## Further reactions
  Dihydroceramide => Sphinganine. Dihydroceramide + H2O <=> Fatty acid + Sphinganine (R06518, EC 3.5.1.23). Catalysed by dihydroceramidase: ACER3 (127013149); acid ceramidase: ASAH1; neutral ceramidase: 127017934.
  Sphinganine => Sphinganine 1-phosphate. ATP + Sphinganine <=> ADP + Sphinganine 1-phosphate (R02976, EC 2.7.1.91). Catalysed by sphingosine kinase: SPHK1.
  Sphinganine 1-phosphate => Ethanolamine phosphate. Sphinganine 1-phosphate <=> Ethanolamine phosphate + Hexadecanal (R02464, EC 4.1.2.27). Catalysed by sphinganine-1-phosphate aldolase: SGPL1.
  Sphinganine 1-phosphate => Sphinganine. Sphinganine 1-phosphate + H2O <=> Sphinganine + Orthophosphate (R06520, EC 3.1.3.4). Catalysed by phospholipid phosphatase: PLPP3 (127018945), PLPP2 (127025467), PLPP1 (127027196), 127027901; sphingosine-1-phosphate phosphatase 1: SGPP1 (127016944); sphingosine-1-phosphate phosphotase 2: SGPP2 (127020136).
  Phytoceramide => Phytosphingosine. Phytoceramide + H2O <=> Fatty acid + Phytosphingosine (R06528, EC 3.5.1.23). Catalysed by acid ceramidase: ASAH1; neutral ceramidase: 127017934.
  N-Acylsphingosine => Ceramide 1-phosphate. ATP + N-Acylsphingosine <=> ADP + Ceramide 1-phosphate (R01495, EC 2.7.1.138). Catalysed by ceramide kinase: CERK (127018563).
  Ceramide 1-phosphate => N-Acylsphingosine. Ceramide 1-phosphate + H2O <=> N-Acylsphingosine + Orthophosphate (R06522, EC 3.1.3.4). Catalysed by phospholipid phosphatase: PLPP3, PLPP2, PLPP1, 127027901; sphingosine-1-phosphate phosphatase 1: SGPP1; sphingosine-1-phosphate phosphotase 2: SGPP2.
  Galactosylceramide => N-Acylsphingosine. Galactosylceramide + H2O <=> D-Galactose + N-Acylsphingosine (R03617, EC 3.2.1.46). Catalysed by galactosylceramidase: GALC (127016657).
  Sphingomyelin => N-Acylsphingosine. Sphingomyelin + H2O <=> N-Acylsphingosine + Choline phosphate (R02541, EC 3.1.4.12). Catalysed by sphingomyelin phosphodiesterase 2: SMPD2 (127026249); sphingomyelin phosphodiesterase 3: SMPD3 (127021121); sphingomyelin phosphodiesterase 4: SMPD4 (127022886); ectonucleotide pyrophosphatase/phosphodiesterase family member 7: ENPP7 (127024168).
  N-Acylsphingosine <=> Sphingomyelin. N-Acylsphingosine + Phosphatidylcholine <=> Sphingomyelin + 1,2-Diacyl-sn-glycerol (R08969, EC 2.7.8.27). Catalysed by sphingomyelin synthase / ceramide phosphoethanolamine synthase / phosphatidylethanolamine phospholipase C: SGMS2 (127015864), SGMS1 (127017619).
  N-Acylsphingosine => Ceramide phosphoethanolamine. Phosphatidylethanolamine + N-Acylsphingosine <=> Ceramide phosphoethanolamine + 1,2-Diacyl-sn-glycerol (R13541, EC 2.7.8.48). Catalysed by sphingomyelin synthase / ceramide phosphoethanolamine synthase / phosphatidylethanolamine phospholipase C: SGMS2, SGMS1; ceramide phosphoethanolamine synthase / phosphatidylethanolamine phospholipase C: SAMD8 (127017556).
  Digalactosylceramide => Galactosylceramide. Digalactosylceramide + H2O <=> Galactosylceramide + D-Galactose (R04019, EC 3.2.1.22). Catalysed by alpha-galactosidase: GLA (127019551).
  Sulfatide => Galactosylceramide. Sulfatide + H2O <=> Galactosylceramide + Sulfate (R04856, EC 3.1.6.8). Catalysed by arylsulfatase A: ARSA (127013080), 127023498.
  Digalactosylceramide => Digalactosylceramide sulfate. 3'-Phosphoadenylyl sulfate + Digalactosylceramide <=> Adenosine 3',5'-bisphosphate + Digalactosylceramide sulfate (R05105, EC 2.8.2.11). Catalysed by galactosylceramide sulfotransferase: GAL3ST1.
  Sphingosine => N-Acylsphingosine. Acyl-CoA + Sphingosine <=> CoA + N-Acylsphingosine (R01496, EC 2.3.1.291, 2.3.1.297, 2.3.1.298, 2.3.1.299). Catalysed by sphingoid base N-stearoyltransferase: CERS1; sphingoid base N-palmitoyltransferase: CERS6, CERS5; very-long-chain ceramide synthase: 127025719, 127025720, CERS2; very-long-chain ceramide synthase / ultra-long-chain ceramide synthase: CERS3.
  Sphingosine => Psychosine. UDP-alpha-D-galactose + Sphingosine <=> UDP + Psychosine (R01928, EC 2.4.1.47). Catalysed by ceramide galactosyltransferase: UGT8, 127017771.
  Psychosine => Sphingosine. Psychosine + H2O <=> D-Galactose + Sphingosine (R13179, EC 3.2.1.46). Catalysed by galactosylceramidase: GALC.
  Glucosylceramide => N-Acylsphingosine. Glucosylceramide + H2O <=> D-Glucose + N-Acylsphingosine (R01498, EC 3.2.1.45). Catalysed by glucosylceramidase: 127026885, GBA1 (127026958).
  Lactosylceramide => Glucosylceramide. Lactosylceramide + H2O <=> Glucosylceramide + D-Galactose (R03355, EC 3.2.1.23). Catalysed by beta-galactosidase: GLB1 (127012680).
  Lactosylceramide => Lactosylceramide sulfate. 3'-Phosphoadenylyl sulfate + Lactosylceramide <=> Adenosine 3',5'-bisphosphate + Lactosylceramide sulfate (R12960, EC 2.8.2.11). Catalysed by galactosylceramide sulfotransferase: GAL3ST1.
  Lactosylceramide sulfate => Lactosylceramide. Lactosylceramide sulfate + H2O <=> Lactosylceramide + Sulfate (R12961, EC 3.1.6.8). Catalysed by arylsulfatase A: ARSA, 127023498.
  Gangliotriaosylceramide-II3 sulfate => Lactosylceramide sulfate. Gangliotriaosylceramide-II3 sulfate + H2O <=> Lactosylceramide sulfate + N-Acetyl-D-galactosamine (R12963, EC 3.2.1.52). Catalysed by hexosaminidase: HEXA (127020856), HEXB (127027120).
  Sphingosine 1-phosphate => Sphingosine. Sphingosine 1-phosphate + H2O <=> Sphingosine + Orthophosphate (R06521, EC 3.1.3.4). Catalysed by phospholipid phosphatase: PLPP3, PLPP2, PLPP1, 127027901; sphingosine-1-phosphate phosphatase 1: SGPP1; sphingosine-1-phosphate phosphotase 2: SGPP2.
  GM4 => Galactosylceramide. Galactosylceramide + N-Acetylneuraminate <=> GM4 + H2O (R04018, EC 3.2.1.18). Catalysed by sialidase-2/3/4: NEU4 (127020299), NEU2 (127020385), NEU3 (127021782).
  Globoside => alpha-D-Galactosyl-(1->4)-beta-D-galactosyl-(1->4)-beta-D-glucosyl-(1<->1)-ceramide. alpha-D-Galactosyl-(1->4)-beta-D-galactosyl-(1->4)-beta-D-glucosyl-(1<->1)-ceramide + N-Acetyl-D-galactosamine <=> Globoside + H2O (R04184, EC 3.2.1.52). Catalysed by hexosaminidase: HEXA, HEXB.
  alpha-D-Galactosyl-(1->4)-beta-D-galactosyl-(1->4)-beta-D-glucosyl-(1<->1)-ceramide => Lactosylceramide. alpha-D-Galactosyl-(1->4)-beta-D-galactosyl-(1->4)-beta-D-glucosyl-(1<->1)-ceramide + H2O <=> D-Galactose + Lactosylceramide (R03618, EC 3.2.1.22). Catalysed by alpha-galactosidase: GLA.
  D-Galactosyl-N-acetyl-D-galactosaminyl-(N-acetylneuraminyl)-D-galactosyl-D-glucosylceramide => N-Acetyl-D-galactosaminyl-(N-acetylneuraminyl)-D-galactosyl-D-glucosylceramide. D-Galactosyl-N-acetyl-D-galactosaminyl-(N-acetylneuraminyl)-D-galactosyl-D-glucosylceramide + H2O <=> N-Acetyl-D-galactosaminyl-(N-acetylneuraminyl)-D-galactosyl-D-glucosylceramide + D-Galactose (R04633, EC 3.2.1.23). Catalysed by beta-galactosidase: GLB1.
  N-Acetyl-D-galactosaminyl-(N-acetylneuraminyl)-D-galactosyl-D-glucosylceramide => GM3. N-Acetyl-D-galactosaminyl-(N-acetylneuraminyl)-D-galactosyl-D-glucosylceramide + H2O <=> GM3 + N-Acetyl-D-galactosamine (R04586, EC 3.2.1.52). Catalysed by hexosaminidase: HEXA, HEXB.
  GM3 => Lactosylceramide. Lactosylceramide + N-Acetylneuraminate <=> GM3 + H2O (R03491, EC 3.2.1.18). Catalysed by sialidase-2/3/4: NEU4, NEU2, NEU3.
  GA1 => GA2. GA1 + H2O <=> GA2 + D-Galactose (R05112, EC 3.2.1.23). Catalysed by beta-galactosidase: GLB1.
  GA2 => Lactosylceramide. GA2 + H2O <=> Lactosylceramide + N-Acetyl-D-galactosamine (R03492, EC 3.2.1.52). Catalysed by hexosaminidase: HEXA, HEXB.
  D-Glucosylsphingosine => Sphingosine. D-Glucosylsphingosine + H2O <=> D-Glucose + Sphingosine (R13178, EC 3.2.1.45). Catalysed by glucosylceramidase: 127026885, GBA1.

## Other genes on the map
  GM2A (127021942): ganglioside GM2 activator [K12383]
  PSAP (127017540): prosaposin isoform X1 [K12382]
  127017541: LOW QUALITY PROTEIN: prosaposin-like [K12382]

The pathway described above: Sphingolipid metabolism - Gymnogyps californianus (California condor)
KEGG pathway gcl00600
Class: Metabolism > Lipid metabolism

## Modules complete in this genome
  Lactosylceramide biosynthesis (M00066)
  Sphingosine biosynthesis (M00099)
  Sphingosine degradation (M00100)
  Sulfoglycolipids biosynthesis, ceramide/1-alkyl-2-acylglycerol => sulfatide/seminolipid (M00067)
  Ceramide biosynthesis (M00094)
